Biosynthesis of siderophore group nonribosomal peptides - Corynebacterium hansenii
KEGG pathway chan01053
Organism: Corynebacterium hansenii (Prokaryotes > Bacteria > Actinomycetota > Corynebacterium)
Projected from a reference pathway through KEGG orthologs, so not all of it need apply to this organism.
Class: Metabolism > Metabolism of terpenoids and polyketides

Reactions:
  Chorismate <=> Isochorismate (R01717, EC 5.4.4.2). Catalysed by isochorismate synthase: dhbC1 (CHAN_05190), dhbC2 (CHAN_05230).
  2,3-Dihydroxybenzoate => Enterochelin. 6 ATP + 3 2,3-Dihydroxybenzoate + 3 L-Serine <=> Enterochelin + 6 AMP + 6 Diphosphate (R07644, EC 6.3.2.14). Catalysed by enterobactin synthetase component D / holo-[acyl-carrier protein] synthase: npt (CHAN_05775); 2,3-dihydroxybenzoate---[aryl-carrier protein] ligase: dhbE (CHAN_05175).
  Isochorismate => Salicylate. Isochorismate <=> Salicylate + Pyruvate (R06602, EC 4.2.99.21). Catalysed by isochorismate pyruvate lyase: pchB (CHAN_05105).

Other genes on the map:
  mbtB1 (CHAN_05150): mycobactin phenyloxazoline synthetase [K04788]
  CHAN_05165: mycobactin polyketide synthetase MbtC [K04790]
  eryA (CHAN_05170): mycobactin polyketide synthetase MbtD [K04791]
  lgrD1 (CHAN_05145): mycobactin peptide synthetase MbtF [K04792]
  CHAN_05135: mycobactin lysine-N-oxygenase [K04793]
